A KEGG organism pathway
Organism: Mariprofundus aestuarium (Prokaryotes > Bacteria > other Pseudomonadota > Mariprofundus)
Projected from a reference pathway through KEGG orthologs, so not all of it need apply to this organism.

Genes:
Ga0123461_0671: Outer membrane efflux protein [K12340]
Ga0123461_1045: Outer membrane protein TolC [K12340]
Ga0123461_1588: preprotein translocase subunit SecD [K03072]
Ga0123461_1589: protein translocase subunit secF [K03074]
Ga0123461_2465: preprotein translocase subunit SecE [K03073]
Ga0123461_0019: preprotein translocase subunit SecG [K03075]
Ga0123461_0354: protein translocase subunit secY/sec61 alpha [K03076]
Ga0123461_1587: protein translocase subunit yajC [K03210]
Ga0123461_2483: protein translocase subunit yidC [K03217]
Ga0123461_2400: protein translocase subunit secA [K03070; EC 7.4.2.8]
Ga0123461_2075: signal recognition particle-docking protein FtsY [K03110]
Ga0123461_1226: protein translocase subunit secB [K03071]
Ga0123461_2029: signal recognition particle subunit FFH/SRP54 (srp54) [K03106; EC 3.6.5.4]
Ga0123461_0811: sec-independent protein translocase protein TatA [K03116]
Ga0123461_0812: sec-independent protein translocase protein TatB [K03117]
Ga0123461_0813: Sec-independent protein translocase TatC [K03118]

Name of this pathway: Bacterial secretion system - Mariprofundus aestuarium
KEGG pathway maes03070
Class: Environmental Information Processing > Membrane transport

Gram-negative bacteria secrete a wide range of proteins whose functions include biogenesis of organelles, such as pilli and flagella, nutrient acquisition, virulence, and efflux of drugs and other toxins. Six distinct secretion systems have been shown to mediate protein export through the inner and outer membranes of Gram-negative bacteria. These pathways are highly conserved throughout the Gram-negative bacterial species. In Gram-positive bacteria, secreted proteins are commonly translocated across the single membrane by the Sec pathway or the two-arginine (Tat) pathway.
